Coenzyme F420 biosynthesis in Micromonospora sagamiensis

Class: Cofactor biosynthesis. Proteins placed by automatic annotation (unreviewed entries).

Member: phosphoenolpyruvate guanylyltransferase (EC 2.7.7.105). Genes: fbiD (JD81_04334, A0A562WKS4)
  phosphoenolpyruvate + GTP + H(+) = enolpyruvoyl-2-diphospho-5'-guanosine + diphosphate [RHEA:30519]
